Organism: Simplicispira metamorpha. Proteins placed by automatic annotation (unreviewed entries).

Sub-pathway: L-tryptophan from chorismate
Step 1 of 5: anthranilate synthase (EC 4.1.3.27). Genes: trpE (EV674_10191, A0A4R2NGT4)
  chorismate + L-glutamine = anthranilate + pyruvate + L-glutamate + H(+) [RHEA:21732]
Step 2 of 5: anthranilate phosphoribosyltransferase (EC 2.4.2.18). Genes: trpD (EV674_10188, A0A4R2NGA7)
  N-(5-phospho-beta-D-ribosyl)anthranilate + diphosphate = 5-phospho-alpha-D-ribose 1-diphosphate + anthranilate [RHEA:11768]
Step 3 of 5: phosphoribosylanthranilate isomerase (EC 5.3.1.24). Genes: trpF (EV674_110112, A0A4R2NAF7)
  N-(5-phospho-beta-D-ribosyl)anthranilate = 1-(2-carboxyphenylamino)-1-deoxy-D-ribulose 5-phosphate [RHEA:21540]
Step 4 of 5: indole-3-glycerol-phosphate synthase (EC 4.1.1.48). Genes: trpC (EV674_10186, A0A4R2NGI1)
  1-(2-carboxyphenylamino)-1-deoxy-D-ribulose 5-phosphate + H(+) = (1S,2R)-1-C-(indol-3-yl)glycerol 3-phosphate + CO2 + H2O [RHEA:23476]
Step 5 of 5: tryptophan synthase (EC 4.2.1.20). Genes: trpA (EV674_110110, A0A4R2NAL5), trpB (EV674_10184, A0A4R2NH23), trpB (EV674_110111, A0A4V2SK42)
  (1S,2R)-1-C-(indol-3-yl)glycerol 3-phosphate + L-serine = D-glyceraldehyde 3-phosphate + L-tryptophan + H2O [RHEA:10532]

Pathway: L-tryptophan biosynthesis (amino-acid biosynthesis) in Simplicispira metamorpha.
